A KEGG organism pathway
Organism: Corynebacterium marinum (Prokaryotes > Bacteria > Actinomycetota > Corynebacterium)
Projected from a reference pathway through KEGG orthologs, so not all of it need apply to this organism.

[Reactions]
  Dolichyl phosphate D-mannose + [Protein]-L-serine <=> Dolichyl phosphate + G13027 (R07620, EC 2.4.1.109). Catalysed by dolichyl-phosphate-mannose-protein mannosyltransferase: pmt (B840_03500).

The pathway described above: Other types of O-glycan biosynthesis - Corynebacterium marinum
KEGG pathway cmq00514
Class: Metabolism > Glycan biosynthesis and metabolism
